Secondary metabolism > terpenoids > isoprenyl diphosphate biosynthesis
Oryza sativa Kitaake, MapMan bin assignment (PLAZA 5.0)

Identifier: 9.1.3
Parent bin: Secondary metabolism > terpenoids
Child terms with annotated genes: Secondary metabolism > terpenoids > isoprenyl diphosphate biosynthesis > geranyl diphosphate synthase complex (1); Secondary metabolism > terpenoids > isoprenyl diphosphate biosynthesis > farnesyl diphosphate synthase (5); Secondary metabolism > terpenoids > isoprenyl diphosphate biosynthesis > isoprenyl diphosphate synthase (IDS) (3)

Secondary metabolism > terpenoids > isoprenyl diphosphate biosynthesis > geranyl diphosphate synthase complex (1):
- OsKitaake02g280800

Secondary metabolism > terpenoids > isoprenyl diphosphate biosynthesis > farnesyl diphosphate synthase (5):
- OsKitaake01g289700
- OsKitaake01g294300
- OsKitaake04g291900
- OsKitaake04g292100
- OsKitaake05g246500

Secondary metabolism > terpenoids > isoprenyl diphosphate biosynthesis > isoprenyl diphosphate synthase (IDS) (3):
OsKitaake01g103500 OsKitaake02g280800 OsKitaake07g205700
